A KEGG organism pathway
Organism: Novacetimonas hansenii (Prokaryotes > Bacteria > Alphaproteobacteria > Novacetimonas)
Derived from the reference map by orthology, which does not show that the pathway is active here.

## Reactions
* L-Tyrosine => L-Tyrosyl-tRNA(Tyr). ATP + L-Tyrosine + tRNA(Tyr) <=> AMP + Diphosphate + L-Tyrosyl-tRNA(Tyr) (R02918, EC 6.1.1.1). Catalysed by tyrosyl-tRNA synthetase: IFJ82_13540.
* L-Alanine => L-Alanyl-tRNA. ATP + L-Alanine + tRNA(Ala) <=> AMP + Diphosphate + L-Alanyl-tRNA (R03038, EC 6.1.1.7). Catalysed by alanyl-tRNA synthetase: alaS (IFJ82_12720).
* L-Arginine => L-Arginyl-tRNA(Arg). ATP + L-Arginine + tRNA(Arg) <=> AMP + Diphosphate + L-Arginyl-tRNA(Arg) (R03646, EC 6.1.1.19). Catalysed by arginyl-tRNA synthetase: IFJ82_12850.
* L-Asparaginyl-tRNA(Asn) => L-Aspartyl-tRNA(Asn). L-Asparaginyl-tRNA(Asn) + L-Glutamate + Orthophosphate + ADP <=> L-Aspartyl-tRNA(Asn) + L-Glutamine + ATP + H2O (R04212, EC 6.3.5.6). Catalysed by aspartyl-tRNA(Asn)/glutamyl-tRNA(Gln) amidotransferase subunit A: gatA (IFJ82_09405), IFJ82_11125, IFJ82_11130, IFJ82_11995; aspartyl-tRNA(Asn)/glutamyl-tRNA(Gln) amidotransferase subunit B: gatB (IFJ82_09410); aspartyl-tRNA(Asn)/glutamyl-tRNA(Gln) amidotransferase subunit C: gatC (IFJ82_09400).
* L-Cysteine => L-Cysteinyl-tRNA(Cys). ATP + L-Cysteine + tRNA(Cys) <=> AMP + Diphosphate + L-Cysteinyl-tRNA(Cys) (R03650, EC 6.1.1.16). Catalysed by cysteinyl-tRNA synthetase: IFJ82_12770.
* Glutaminyl-tRNA => L-Glutamyl-tRNA(Gln). Glutaminyl-tRNA + L-Glutamate + Orthophosphate + ADP <=> L-Glutamyl-tRNA(Gln) + L-Glutamine + ATP + H2O (R03905, EC 6.3.5.7). Catalysed by aspartyl-tRNA(Asn)/glutamyl-tRNA(Gln) amidotransferase subunit A: gatA, IFJ82_11125, IFJ82_11130, IFJ82_11995; aspartyl-tRNA(Asn)/glutamyl-tRNA(Gln) amidotransferase subunit B: gatB; aspartyl-tRNA(Asn)/glutamyl-tRNA(Gln) amidotransferase subunit C: gatC.
* Glycine => Glycyl-tRNA(Gly). ATP + Glycine + tRNA(Gly) <=> AMP + Diphosphate + Glycyl-tRNA(Gly) (R03654, EC 6.1.1.14). Catalysed by glycyl-tRNA synthetase alpha chain: IFJ82_13345; glycyl-tRNA synthetase beta chain: IFJ82_13350.
* L-Histidine => L-Histidyl-tRNA(His). ATP + L-Histidine + tRNA(His) <=> AMP + Diphosphate + L-Histidyl-tRNA(His) (R03655, EC 6.1.1.21). Catalysed by histidyl-tRNA synthetase: IFJ82_07780.
* L-Isoleucine => L-Isoleucyl-tRNA(Ile). ATP + L-Isoleucine + tRNA(Ile) <=> AMP + Diphosphate + L-Isoleucyl-tRNA(Ile) (R03656, EC 6.1.1.5). Catalysed by isoleucyl-tRNA synthetase: IFJ82_04470.
* L-Leucine => L-Leucyl-tRNA. ATP + L-Leucine + tRNA(Leu) <=> AMP + Diphosphate + L-Leucyl-tRNA (R03657, EC 6.1.1.4). Catalysed by leucyl-tRNA synthetase: IFJ82_13630.
* L-Lysine => L-Lysyl-tRNA. ATP + L-Lysine + tRNA(Lys) <=> AMP + Diphosphate + L-Lysyl-tRNA (R03658, EC 6.1.1.6). Catalysed by lysyl-tRNA synthetase, class I: IFJ82_12180.
* L-Methionine => L-Methionyl-tRNA. ATP + L-Methionine + tRNA(Met) <=> AMP + Diphosphate + L-Methionyl-tRNA (R03659, EC 6.1.1.10). Catalysed by methionyl-tRNA synthetase: IFJ82_06955.
* L-Methionyl-tRNA + 10-Formyltetrahydrofolate <=> Tetrahydrofolate + N-Formylmethionyl-tRNA (R03940, EC 2.1.2.9). Catalysed by methionyl-tRNA formyltransferase: IFJ82_12445.
* L-Phenylalanine => L-Phenylalanyl-tRNA(Phe). ATP + L-Phenylalanine + tRNA(Phe) <=> AMP + Diphosphate + L-Phenylalanyl-tRNA(Phe) (R03660, EC 6.1.1.20). Catalysed by phenylalanyl-tRNA synthetase alpha chain: pheS (IFJ82_06725); phenylalanyl-tRNA synthetase beta chain: IFJ82_06730.
* L-Proline => L-Prolyl-tRNA(Pro). ATP + L-Proline + tRNA(Pro) <=> AMP + Diphosphate + L-Prolyl-tRNA(Pro) (R03661, EC 6.1.1.15). Catalysed by prolyl-tRNA synthetase: IFJ82_06150.
* L-Serine => L-Seryl-tRNA(Ser). ATP + L-Serine + tRNA(Ser) <=> AMP + Diphosphate + L-Seryl-tRNA(Ser) (R03662, EC 6.1.1.11). Catalysed by seryl-tRNA synthetase: serS (IFJ82_12820).
* L-Threonine => L-Threonyl-tRNA(Thr). ATP + L-Threonine + tRNA(Thr) <=> AMP + Diphosphate + L-Threonyl-tRNA(Thr) (R03663, EC 6.1.1.3). Catalysed by threonyl-tRNA synthetase: thrS (IFJ82_04340).
* L-Tryptophan => L-Tryptophanyl-tRNA(Trp). ATP + L-Tryptophan + tRNA(Trp) <=> AMP + Diphosphate + L-Tryptophanyl-tRNA(Trp) (R03664, EC 6.1.1.2). Catalysed by tryptophanyl-tRNA synthetase: trpS (IFJ82_07495).
* L-Valine => L-Valyl-tRNA(Val). ATP + L-Valine + tRNA(Val) <=> AMP + Diphosphate + L-Valyl-tRNA(Val) (R03665, EC 6.1.1.9). Catalysed by valyl-tRNA synthetase: IFJ82_11765.
* L-Aspartate => L-Aspartyl-tRNA(Asp). tRNA(Asp) + L-Aspartate + ATP <=> L-Aspartyl-tRNA(Asp) + Diphosphate + AMP (R05577, EC 6.1.1.12). Catalysed by aspartyl-tRNA synthetase: aspS (IFJ82_12875).
* L-Glutamate => L-Glutamyl-tRNA(Glu). tRNA(Glu) + L-Glutamate + ATP <=> L-Glutamyl-tRNA(Glu) + Diphosphate + AMP (R05578, EC 6.1.1.17). Catalysed by glutamyl-tRNA synthetase: IFJ82_04565, IFJ82_12780.
* L-Serine => L-Seryl-tRNA(Sec). ATP + L-Serine + tRNA(Sec) <=> AMP + Diphosphate + L-Seryl-tRNA(Sec) (R08218, EC 6.1.1.11). Catalysed by seryl-tRNA synthetase: serS.

## Other genes on the map
* IFJ82_01010: tRNA-Ala [K14218]
* IFJ82_01045: tRNA-Ala [K14218]
* IFJ82_01615: tRNA-Ala [K14218]
* IFJ82_04645: tRNA-Ala [K14218]
* IFJ82_09325: tRNA-Ala [K14218]
* IFJ82_11400: tRNA-Ala [K14218]
* IFJ82_14635: tRNA-Ala [K14218]
* IFJ82_01200: tRNA-Arg [K14219]
* IFJ82_02140: tRNA-Arg [K14219]
* IFJ82_06205: tRNA-Arg [K14219]
* IFJ82_06370: tRNA-Asn [K14220]
* IFJ82_06070: tRNA-Asp [K14221]
* IFJ82_15175: tRNA-Asp [K14221]
* IFJ82_11750: tRNA-Cys [K14222]
* IFJ82_07410: tRNA-Gln [K14223]
* IFJ82_14780: tRNA-Gln [K14223]
* IFJ82_04210: tRNA-Glu [K14224]
* IFJ82_12950: tRNA-Glu [K14224]
* IFJ82_03275: tRNA-Gly [K14225]
* IFJ82_03550: tRNA-Gly [K14225]
* IFJ82_03865: tRNA-Gly [K14225]
* IFJ82_15035: tRNA-His [K14226]
* IFJ82_01610: tRNA-Ile [K14227]
* IFJ82_04640: tRNA-Ile [K14227]
* IFJ82_09330: tRNA-Ile [K14227]
* IFJ82_11405: tRNA-Ile [K14227]
* IFJ82_14640: tRNA-Ile [K14227]
* IFJ82_01465: tRNA-Leu [K14228]
* IFJ82_06035: tRNA-Leu [K14228]
* IFJ82_07860: tRNA-Leu [K14228]
* IFJ82_12395: tRNA-Leu [K14228]
* IFJ82_12985: tRNA-Leu [K14228]
* IFJ82_00655: tRNA-Lys [K14229]
* IFJ82_13315: tRNA-Lys [K14229]
* IFJ82_01630: tRNA-Met [K14230]
* IFJ82_06895: tRNA-Met [K14230]
* IFJ82_09420: tRNA-Met [K14230]
* IFJ82_10050: tRNA-Met [K14230]
* IFJ82_11385: tRNA-Met [K14230]
* IFJ82_14620: tRNA-Met [K14230]
* IFJ82_15480: tRNA-Ile [K14230]
* IFJ82_04270: tRNA-Phe [K14231]
* IFJ82_00570: tRNA-Pro [K14232]
* IFJ82_05920: tRNA-Pro [K14232]
* IFJ82_06195: tRNA-Pro [K14232]
* IFJ82_06555: tRNA-Ser [K14233]
* IFJ82_07315: tRNA-Ser [K14233]
* IFJ82_09415: tRNA-Ser [K14233]
* IFJ82_14940: tRNA-Ser [K14233]
* IFJ82_03445: tRNA-Thr [K14234]
* IFJ82_03510: tRNA-Thr [K14234]
* IFJ82_14960: tRNA-Thr [K14234]
* IFJ82_03545: tRNA-Trp [K14235]
* IFJ82_02395: tRNA-Tyr [K14236]
* IFJ82_06065: tRNA-Val [K14237]
* IFJ82_07460: tRNA-Val [K14237]
* IFJ82_10045: tRNA-Val [K14237]

This pathway is Aminoacyl-tRNA biosynthesis - Novacetimonas hansenii.
KEGG pathway kha00970
Class: Genetic Information Processing > Translation
